A KEGG organism pathway
Organism: Lemur catta (Ring-tailed lemur) (Eukaryotes > Animals > Mammals > Primates)
Genes are placed on KEGG's reference pathway by orthology. The organism may not use every step.

[Interactions and regulation (reference wiring, genes placed by orthology)]
  EGF group (EGF, PDGFA, PDGFB, PDGFC, PDGFD) activates EGFR/PDGFRA/PDGFRB.
  EGFR/PDGFRA/PDGFRB activates GRB2 and PIK3CB group (PIK3CB, PIK3CA, PIK3CD, PIK3R2, PIK3R1, 123634187 [PIK3R1_2_3]).
  GRB2 activates SOS1/SOS2.
  SOS1/SOS2 activates HRAS/KRAS/NRAS.
  HRAS/KRAS/NRAS activates RAF1 and RALGDS.
  HRAS/KRAS/NRAS indirectly activates PLD2/PLD1 and PLCG1.
  RAF1 indirectly activates PLD2/PLD1 and CHKB/CHKA.
  RAF1 activates MAP2K1/MAP2K2 by phosphorylation.
  MAP2K1/MAP2K2 activates MAPK1/MAPK3 by phosphorylation.
  MAPK1/MAPK3 inhibits PCYT1A by phosphorylation.
  MAPK1/MAPK3 induces expression of PLA2G4A group (PLA2G4A, PLA2G4B, PLA2G4E, PLA2G4D, PLA2G4F).
  RALGDS activates MAPK9/MAPK10/MAPK8.
  RALGDS indirectly activates PLD2/PLD1 and CHKB/CHKA.
  MAPK9/MAPK10/MAPK8 inhibits PCYT1A by phosphorylation.
  MAPK9/MAPK10/MAPK8 induces expression of PLA2G4A group.
  PIK3CB group activates Phosphatidylinositol-3,4,5-trisphosphate.
  PIK3CB group indirectly activates CHKB/CHKA and PLD2/PLD1.
  Phosphatidylinositol-3,4,5-trisphosphate activates PDPK1.
  PDPK1 activates AKT2/AKT3/AKT1.
  AKT2/AKT3/AKT1 inhibits TSC1/TSC2 by phosphorylation.
  RHEB activates MTOR.
  MTOR activates RPS6KB1/RPS6KB2 by phosphorylation.
  MTOR inhibits EIF4EBP1 by phosphorylation.
  SP1 indirectly activates SLC5A7 group (SLC5A7, SLC44A1, SLC44A4, SLC44A2, SLC44A5, SLC44A3, SLC22A1, SLC22A2, SLC22A3, SLC22A4, SLC22A5).
  HIF1A indirectly activates CHKB/CHKA.
  Phosphatidate activates RAF1, MTOR, PIP5K1C/PIP5K1A/PIP5K1B and RAC1/RAC2/RAC3.
  RAC1/RAC2/RAC3 indirectly activates WASF1/WASF2/WASF3.
  PIP5K1C/PIP5K1A/PIP5K1B indirectly activates WAS.
  JUN/FOS indirectly activates CHKB/CHKA.
  SP1 indirectly activates PLD2/PLD1.
  SP1 indirectly activates PCYT1A.
  Diacylglycerol activates PRKCA/PRKCB/PRKCG.

[Genes]
  PIP5K1C (123633587): phosphatidylinositol 4-phosphate 5-kinase type-1 gamma isoform X1 [K00889; EC 2.7.1.68]
  PIP5K1A (123633964): phosphatidylinositol 4-phosphate 5-kinase type-1 alpha isoform X1 [K00889; EC 2.7.1.68]
  PIP5K1B (123645883): phosphatidylinositol 4-phosphate 5-kinase type-1 beta isoform X1 [K00889; EC 2.7.1.68]
  DGKE (123620453): diacylglycerol kinase epsilon [K00901; EC 2.7.1.107]
  DGKQ (123622154): diacylglycerol kinase theta isoform X1 [K00901; EC 2.7.1.107]
  DGKK (123628621): diacylglycerol kinase kappa isoform X1 [K00901; EC 2.7.1.107]
  DGKG (123630357): diacylglycerol kinase gamma [K00901; EC 2.7.1.107]
  DGKA (123639674): diacylglycerol kinase alpha isoform X1 [K00901; EC 2.7.1.107]
  DGKZ (123642647): diacylglycerol kinase zeta isoform X1 [K00901; EC 2.7.1.107]
  DGKD (123643823): diacylglycerol kinase delta isoform X1 [K00901; EC 2.7.1.107]
  DGKI (123647676): diacylglycerol kinase iota isoform X1 [K00901; EC 2.7.1.107]
  DGKB (123647693): diacylglycerol kinase beta isoform X1 [K00901; EC 2.7.1.107]
  DGKH (123648898): diacylglycerol kinase eta isoform X1 [K00901; EC 2.7.1.107]
  PIK3CB (123629856): phosphatidylinositol 4,5-bisphosphate 3-kinase catalytic subunit beta isoform isoform X1 [K00922; EC 2.7.1.153]
  PIK3CA (123630278): phosphatidylinositol 4,5-bisphosphate 3-kinase catalytic subunit alpha isoform [K00922; EC 2.7.1.153]
  PIK3CD (123634506): phosphatidylinositol 4,5-bisphosphate 3-kinase catalytic subunit delta isoform [K00922; EC 2.7.1.153]
  PCYT1A (123630436): choline-phosphate cytidylyltransferase A [K00968; EC 2.7.7.15]
  CHPT1 (123639382): cholinephosphotransferase 1 isoform X1 [K00994; EC 2.7.8.2]
  PLPP2 (123632009): phospholipid phosphatase 2 isoform X1 [K01080; EC 3.1.3.4, 3.1.3.113, 3.1.3.114, 3.1.3.115]
  PLPP3 (123635600): phospholipid phosphatase 3 [K01080; EC 3.1.3.4, 3.1.3.113, 3.1.3.114, 3.1.3.115]
  PLPP1 (123647983): phospholipid phosphatase 1 isoform X1 [K01080; EC 3.1.3.4, 3.1.3.113, 3.1.3.114, 3.1.3.115]
  PLD2 (123621237): phospholipase D2 isoform X1 [K01115; EC 3.1.4.4]
  PLD1 (123630263): phospholipase D1 isoform X1 [K01115; EC 3.1.4.4]
  PLCG1 (123622735): 1-phosphatidylinositol 4,5-bisphosphate phosphodiesterase gamma-1 isoform X1 [K01116; EC 3.1.4.11]
  123634187: phosphatidylinositol 3-kinase regulatory subunit gamma [K02649]
  PIK3R2 (123639706): phosphatidylinositol 3-kinase regulatory subunit beta [K02649]
  PIK3R1 (123648578): phosphatidylinositol 3-kinase regulatory subunit alpha isoform X1 [K02649]
  PRKCA (123621118): protein kinase C alpha type isoform X1 [K02677; EC 2.7.11.13]
  HRAS (123642937): GTPase HRas isoform X1 [K02833]
  SOS1 (123636823): son of sevenless homolog 1 isoform X1 [K03099]
  SOS2 (123649468): son of sevenless homolog 2 [K03099]
  EGF (123627755): pro-epidermal growth factor isoform X1 [K04357]
  PDGFA (123632534): platelet-derived growth factor subunit A isoform X1 [K04359]
  EGFR (123647442): epidermal growth factor receptor isoform X1 [K04361; EC 2.7.10.1]
  PDGFRA (123624835): platelet-derived growth factor receptor alpha [K04363; EC 2.7.10.1]
  GRB2 (123650792): growth factor receptor-bound protein 2 [K04364]
  RAF1 (123638125): RAF proto-oncogene serine/threonine-protein kinase isoform X1 [K04366; EC 2.7.11.1]
  MAP2K1 (123631625): dual specificity mitogen-activated protein kinase kinase 1 [K04368; EC 2.7.12.2]
  MAP2K2 (123633879): dual specificity mitogen-activated protein kinase kinase 2 [K04369; EC 2.7.12.2]
  MAPK1 (123626228): mitogen-activated protein kinase 1 [K04371; EC 2.7.11.24]
  MAPK3 (123632778): mitogen-activated protein kinase 3 isoform X1 [K04371; EC 2.7.11.24]
  FOS (123646534): proto-oncogene c-Fos [K04379]
  RAC1 (123631548): ras-related C3 botulinum toxin substrate 1 [K04392]
  MAPK9 (123621799): mitogen-activated protein kinase 9 isoform X1 [K04440; EC 2.7.11.24]
  MAPK10 (123627295): mitogen-activated protein kinase 10 isoform X1 [K04440; EC 2.7.11.24]
  MAPK8 (123650465): mitogen-activated protein kinase 8 isoform X1 [K04440; EC 2.7.11.24]
  JUN (123635592): transcription factor AP-1 [K04448]
  AKT2 (123624322): RAC-beta serine/threonine-protein kinase isoform X1 [K04456; EC 2.7.11.1]
  AKT3 (123627566): RAC-gamma serine/threonine-protein kinase isoform X1 [K04456; EC 2.7.11.1]
  AKT1 (123643797): RAC-alpha serine/threonine-protein kinase [K04456; EC 2.7.11.1]
  SP1 (123639764): transcription factor Sp1 isoform X1 [K04684]
  RPS6KB1 (123620401): ribosomal protein S6 kinase beta-1 isoform X1 [K04688; EC 2.7.11.1]
  RPS6KB2 (123642847): ribosomal protein S6 kinase beta-2 isoform X1 [K04688; EC 2.7.11.1]
  PDGFRB (123638073): platelet-derived growth factor receptor beta isoform X1 [K05089; EC 2.7.10.1]
  PDGFC (123638516): platelet-derived growth factor C [K05450]
  PDGFD (123641878): platelet-derived growth factor D [K05450]
  WAS (123628361): wiskott-Aldrich syndrome protein isoform X1 [K05747]
  WASF2 (123634333): wiskott-Aldrich syndrome protein family member 2 [K05748]
  WASF1 (123633157): wiskott-Aldrich syndrome protein family member 1 [K05753]
  WASF3 (123648988): wiskott-Aldrich syndrome protein family member 3 isoform X1 [K06083]
  LYPLA1 (123644734): acyl-protein thioesterase 1 [K06128; EC 3.1.1.5]
  PDPK1 (123631504): 3-phosphoinositide-dependent protein kinase 1 [K06276; EC 2.7.11.1]
  SLC44A1 (123646299): choline transporter-like protein 1 isoform X1 [K06515]
  MTOR (123634479): serine/threonine-protein kinase mTOR [K07203; EC 2.7.11.1]
  EIF4EBP1 (123626684): eukaryotic translation initiation factor 4E-binding protein 1 [K07205]
  TSC1 (123646562): hamartin [K07206]
  TSC2 (123631484): tuberin isoform X1 [K07207]
  RHEB (123647499): GTP-binding protein Rheb [K07208]
  KRAS (123639921): GTPase KRas [K07827]
  NRAS (123635081): GTPase NRas [K07828]
  RAC2 (123639294): ras-related C3 botulinum toxin substrate 2 isoform X1 [K07860]
  RAC3 (123650723): ras-related C3 botulinum toxin substrate 3 isoform X1 [K07861]
  SLC22A1 (123633434): solute carrier family 22 member 1 isoform X1 [K08198]
  SLC22A2 (123633435): solute carrier family 22 member 2 [K08199]
  SLC22A3 (123633436): solute carrier family 22 member 3 isoform X1 [K08200]
  SLC22A4 (123637747): solute carrier family 22 member 4 [K08202]
  SLC22A5 (123637750): solute carrier family 22 member 5 isoform X1 [K08202]
  HIF1A (123648307): hypoxia-inducible factor 1-alpha isoform X1 [K08268]
  RALGDS (123646555): ral guanine nucleotide dissociation stimulator isoform X1 [K08732]
  CHKB (123640746): choline/ethanolamine kinase isoform X1 [K14156; EC 2.7.1.32, 2.7.1.82]
  CHKA (123642820): choline kinase alpha isoform X1 [K14156; EC 2.7.1.32, 2.7.1.82]
  SLC5A7 (123636492): high affinity choline transporter 1 [K14387]
  SLC44A3 (123635373): choline transporter-like protein 3 isoform X1 [K15282]
  SLC44A4 (123631756): choline transporter-like protein 4 isoform X1 [K15377]
  SLC44A2 (123634317): choline transporter-like protein 2 isoform X1 [K15377]
  SLC44A5 (123635507): choline transporter-like protein 5 [K15377]
  PLA2G4A (123626765): cytosolic phospholipase A2 [K16342; EC 3.1.1.4]
  PLA2G4B (123629407): cytosolic phospholipase A2 beta isoform X1 [K16342; EC 3.1.1.4]
  PLA2G4E (123630054): cytosolic phospholipase A2 epsilon isoform X1 [K16342; EC 3.1.1.4]
  PLA2G4D (123630120): cytosolic phospholipase A2 delta [K16342; EC 3.1.1.4]
  PLA2G4F (123630132): cytosolic phospholipase A2 zeta isoform X1 [K16342; EC 3.1.1.4]
  PDGFB (123639237): platelet-derived growth factor subunit B isoform X1 [K17386]
  GPCPD1 (123622748): glycerophosphocholine phosphodiesterase GPCPD1 isoform X1 [K18695; EC 3.1.4.2]
  PRKCB (123632490): protein kinase C beta type isoform X1 [K19662; EC 2.7.11.13]
  PRKCG (123624654): LOW QUALITY PROTEIN: protein kinase C gamma type [K19663; EC 2.7.11.13]

This pathway is Choline metabolism in cancer - Lemur catta (Ring-tailed lemur).
KEGG pathway lcat05231
Class: Human Diseases > Cancer: overview
